Organism: Quercus lobata
Source: MapMan bin assignment (PLAZA 5.0)

Genes assigned to this bin (3):
- LOC115968801 (uncharacterized LOC115968801)
- LOC115976280 (transcription initiation factor TFIID subunit 8-like)
- TAF8 (TBP-associated factor 8)

MapMan bin: RNA biosynthesis > RNA polymerase II-dependent transcription > transcription co-activation > TFIId complex > component TAF8
Identifier: 15.3.4.2.6
Parent bin: RNA biosynthesis > RNA polymerase II-dependent transcription > transcription co-activation > TFIId complex
